FMN biosynthesis in Paracoccus aestuariivivens

Class: Cofactor biosynthesis. Proteins placed by automatic annotation (unreviewed entries).

Sub-pathway: FMN from riboflavin (ATP route)
Step 1 of 1: riboflavin kinase (EC 2.7.1.26); FAD synthase (EC 2.7.7.2). Genes: GL286_16750 (A0A6L6JF58)
  riboflavin + ATP = FMN + ADP + H(+) [RHEA:14357]
  FMN + ATP + H(+) = FAD + diphosphate [RHEA:17237]
